A KEGG organism pathway
Organism: Scedosporium apiospermum (Eukaryotes > Fungi > Ascomycetes > Sordariomycetes)
The steps and any description are KEGG's general ones. This genome's genes are matched to them by orthology.

Genes:
  SAPIO_CDS10909: Casein kinase II subunit beta-1 [K03115]
  SAPIO_CDS6074: hypothetical protein [K03097; EC 2.7.11.1]
  SAPIO_CDS4497: hypothetical protein [K14544]
  SAPIO_CDS5583: Uncharacterized protein [K14548]
  SAPIO_CDS2976: U3 small nucleolar RNA-associated protein 10 [K14550]
  SAPIO_CDS1405: WD domain-containing protein [K14552]
  SAPIO_CDS7159: WD domain-containing protein [K14554]
  SAPIO_CDS8918: hypothetical protein [K14555]
  SAPIO_CDS3604: hypothetical protein [K14556]
  SAPIO_CDS9578: Periodic tryptophan protein 2-like protein [K14558]
  SAPIO_CDS8640: U3 small nucleolar ribonucleoprotein IMP3 [K14560]
  SAPIO_CDS10801: U3 small nucleolar ribonucleoprotein IMP4 [K14561]
  SAPIO_CDS0552: hypothetical protein [K14563; EC 2.1.1.-]
  SAPIO_CDS10197: Nucleolar protein 56 [K14564]
  SAPIO_CDS6662: Nucleolar protein 58 [K14565]
  SAPIO_CDS10823: hypothetical protein [K12845]
  SAPIO_CDS8889: hypothetical protein [K11131; EC 5.4.99.-]
  SAPIO_CDS10767: putative H/ACA ribonucleoprotein complex subunit [K11129]
  SAPIO_CDS4510: hypothetical protein [K11128]
  SAPIO_CDS8314: hypothetical protein [K11130]
  SAPIO_CDS9641: hypothetical protein [K14566]
  SAPIO_CDS8177: hypothetical protein [K14567]
  SAPIO_CDS3952: hypothetical protein [K03685; EC 3.1.26.3]
  SAPIO_CDS4543: rRNA small subunit pseudouridine methyltransferase Nep1 [K14568; EC 2.1.1.260]
  SAPIO_CDS7081: Ribosome biogenesis protein bms1 [K14569]
  SAPIO_CDS5597: UPF0202 protein KRE33 [K14521; EC 2.3.1.-]
  SAPIO_CDS7244: hypothetical protein [K03537; EC 3.1.26.5]
  SAPIO_CDS10113: Uncharacterized protein [K14526; EC 3.1.26.5]
  SAPIO_CDS3001: hypothetical protein [K14532]
  SAPIO_CDS0019: hypothetical protein [K14530; EC 3.1.26.5]
  SAPIO_CDS5946: hypothetical protein [K14570; EC 3.1.-.-]
  SAPIO_CDS8929: 5'-3' exoribonuclease 1 [K12618; EC 3.1.13.-]
  SAPIO_CDS0261: 5'-3' exoribonuclease 2 [K12619; EC 3.1.13.-]
  SAPIO_CDS7134: putative nucleolar GTP-binding protein 1 [K06943]
  SAPIO_CDS4361: hypothetical protein [K14537]
  SAPIO_CDS3678: Nuclear GTP-binding protein NUG1 [K14538]
  SAPIO_CDS5800: Midasin [K14572]
  SAPIO_CDS7414: Casein kinase I-like protein hhp2 [K14758; EC 2.7.11.1]
  SAPIO_CDS3095: hypothetical protein [K07936]
  SAPIO_CDS6054: hypothetical protein [K14290]
  SAPIO_CDS9761: 60S ribosomal export protein NMD3 [K07562]
  SAPIO_CDS8964: hypothetical protein [K14284]
  SAPIO_CDS10494: Nuclear transport factor 2 domain containing protein [K14285]
  SAPIO_CDS2943: hypothetical protein [K03264]
  SAPIO_CDS2175: Ribosome assembly protein 1 [K14536; EC 3.6.5.-]
  SAPIO_CDS8895: Large subunit GTPase 1 [K14539; EC 3.6.1.-]
  SAPIO_CDS7175: Uncharacterized protein [K14575]
  SAPIO_CDS8745: Adenylate kinase isoenzyme 6 [K18532; EC 2.7.4.3]
  SAPIO_CDS7212: Serine/threonine-protein kinase rio2 [K07179; EC 2.7.11.1]

Name of this pathway: Ribosome biogenesis in eukaryotes - Scedosporium apiospermum
KEGG pathway sapo03008
Class: Genetic Information Processing > Translation

Ribosomes are the cellular factories responsible for making proteins. In eukaryotes, ribosome biogenesis involves the production and correct assembly of four rRNAs and about 80 ribosomal proteins. It requires hundreds of factors not present in the mature particle. In the absence of these proteins, ribosome biogenesis is stalled and cell growth is terminated even under optimal growth conditions. The primary pre-rRNA transcript is assembled into the 90S pre-ribosome, which contains both 40S and 60S assembly factors. Within this complex, the pre-rRNA is cleaved. pre-60S ribosomes are subjected to several sequential processing steps in the nucleoplasm involving numerous assembly intermediates before it is exported to the cytoplasm and matured into the 60S ribosomal subunit. The pre-40S ribosome is matured to the small ribosomal subunit in the cytoplasm by cleavage.
